# Terpenoid backbone biosynthesis - Metapseudomonas resinovorans
KEGG pathway pre00900
Organism: Metapseudomonas resinovorans (Prokaryotes > Bacteria > other Gammaproteobacteria > Metapseudomonas)
Derived from the reference map by orthology, which does not show that the pathway is active here.
Class: Metabolism > Metabolism of terpenoids and polyketides

Terpenoids, also known as isoprenoids, are a large class of natural products consisting of isoprene (C5) units. There are two biosynthetic pathways, the mevalonate pathway and the non-mevalonate pathway or the MEP/DOXP pathway, for the terpenoid building blocks: isopentenyl diphosphate (IPP) and dimethylallyl diphosphate (DMAPP). The action of prenyltransferases then generates higher-order building blocks: geranyl diphosphate (GPP), farsenyl diphosphate (FPP), and geranylgeranyl diphosphate (GGPP), which are the precursors of monoterpenoids (C10), sesquiterpenoids (C15), and diterpenoids (C20), respectively. Condensation of these building blocks gives rise to the precursors of sterols (C30) and carotenoids (C40). The MEP/DOXP pathway is absent in higher animals and fungi, but in green plants the MEP/DOXP and mevalonate pathways co-exist in separate cellular compartments. The MEP/DOXP pathway, operating in the plastids, is responsible for the formation of essential oil monoterpenes and linalyl acetate, some sesquiterpenes, diterpenes, and carotenoids and phytol. The mevalonate pathway, operating in the cytosol, gives rise to triterpenes, sterols, and most sesquiterpenes.

## C5 isoprenoid biosynthesis, non-mevalonate pathway (module M00096, partly present)
1) D-Glyceraldehyde 3-phosphate + Pyruvate <=> 1-Deoxy-D-xylulose 5-phosphate. Pyruvate + D-Glyceraldehyde 3-phosphate <=> 1-Deoxy-D-xylulose 5-phosphate + CO2 (R05636, EC 2.2.1.7). Catalysed by 1-deoxy-D-xylulose-5-phosphate synthase: dxs (PCA10_06860).
2) 1-Deoxy-D-xylulose 5-phosphate => 2-C-Methyl-D-erythritol 4-phosphate. 2-C-Methyl-D-erythritol 4-phosphate + NADP+ <=> 1-Deoxy-D-xylulose 5-phosphate + NADPH + H+ (R05688, EC 1.1.1.267). Catalysed by 1-deoxy-D-xylulose-5-phosphate reductoisomerase: dxr (PCA10_45280).
3) 2-C-Methyl-D-erythritol 4-phosphate => 4-(Cytidine 5'-diphospho)-2-C-methyl-D-erythritol. 2-C-Methyl-D-erythritol 4-phosphate + CTP <=> 4-(Cytidine 5'-diphospho)-2-C-methyl-D-erythritol + Diphosphate (R05633, EC 2.7.7.60). Catalysed by 2-C-methyl-D-erythritol 4-phosphate cytidylyltransferase: ispD (PCA10_45120).
4) 4-(Cytidine 5'-diphospho)-2-C-methyl-D-erythritol => 2-Phospho-4-(cytidine 5'-diphospho)-2-C-methyl-D-erythritol. 4-(Cytidine 5'-diphospho)-2-C-methyl-D-erythritol + ATP <=> 2-Phospho-4-(cytidine 5'-diphospho)-2-C-methyl-D-erythritol + ADP (R05634, EC 2.7.1.148). Catalysed by 4-diphosphocytidyl-2-C-methyl-D-erythritol kinase: ispE (PCA10_48300).
5) 2-Phospho-4-(cytidine 5'-diphospho)-2-C-methyl-D-erythritol => 2-C-Methyl-D-erythritol 2,4-cyclodiphosphate. 2-Phospho-4-(cytidine 5'-diphospho)-2-C-methyl-D-erythritol <=> 2-C-Methyl-D-erythritol 2,4-cyclodiphosphate + CMP (R05637, EC 4.6.1.12). Catalysed by 2-C-methyl-D-erythritol 2,4-cyclodiphosphate synthase: ispF (PCA10_45080).
6) 2-C-Methyl-D-erythritol 2,4-cyclodiphosphate => 1-Hydroxy-2-methyl-2-butenyl 4-diphosphate. 2-C-Methyl-D-erythritol 2,4-cyclodiphosphate + 2 Reduced ferredoxin <=> 1-Hydroxy-2-methyl-2-butenyl 4-diphosphate + H2O + 2 Oxidized ferredoxin (R08689, EC 1.17.7.1). Catalysed by (E)-4-hydroxy-3-methylbut-2-enyl-diphosphate synthase: ispG (PCA10_11450). Alternatively: 1-Hydroxy-2-methyl-2-butenyl 4-diphosphate + H2O + Oxidized flavodoxin <=> 2-C-Methyl-D-erythritol 2,4-cyclodiphosphate + Reduced flavodoxin (R10859, EC 1.17.7.3). Catalysed by (E)-4-hydroxy-3-methylbut-2-enyl-diphosphate synthase: ispG.
7) 1-Hydroxy-2-methyl-2-butenyl 4-diphosphate => Isopentenyl diphosphate. 1-Hydroxy-2-methyl-2-butenyl 4-diphosphate + 2 Reduced ferredoxin + 2 H+ <=> Isopentenyl diphosphate + 2 Oxidized ferredoxin + H2O (R05884, EC 1.17.7.4). Catalysed by 4-hydroxy-3-methylbut-2-en-1-yl diphosphate reductase: ispH (PCA10_09330).
8) Isopentenyl diphosphate <=> Dimethylallyl diphosphate. Reaction R01123. No gene is listed for this step.

## C10-C20 isoprenoid biosynthesis, bacteria (module M00364, partly present)
1) Dimethylallyl diphosphate + Isopentenyl diphosphate => Geranyl diphosphate. Dimethylallyl diphosphate + Isopentenyl diphosphate <=> Diphosphate + Geranyl diphosphate (R01658, EC 2.5.1.1). Catalysed by geranylgeranyl diphosphate synthase, type II: ispA (PCA10_06920).
2) Geranyl diphosphate + Isopentenyl diphosphate => trans,trans-Farnesyl diphosphate. Geranyl diphosphate + Isopentenyl diphosphate <=> Diphosphate + trans,trans-Farnesyl diphosphate (R02003, EC 2.5.1.10). Catalysed by geranylgeranyl diphosphate synthase, type II: ispA.
3) trans,trans-Farnesyl diphosphate + Isopentenyl diphosphate => Geranylgeranyl diphosphate. trans,trans-Farnesyl diphosphate + Isopentenyl diphosphate <=> Diphosphate + Geranylgeranyl diphosphate (R02061, EC 2.5.1.29). Catalysed by geranylgeranyl diphosphate synthase, type II: ispA.

## Further reactions
* Acetyl-CoA <=> Acetoacetyl-CoA. 2 Acetyl-CoA <=> CoA + Acetoacetyl-CoA (R00238, EC 2.3.1.16, 2.3.1.9). Catalysed by acetyl-CoA C-acetyltransferase: fadA (PCA10_22590), PCA10_27910, PCA10_28530, PCA10_32420, PCA10_34770, PCA10_47890, PCA10_48970, PCA10_50540, PCA10_13770, PCA10_29810.
* trans-Anhydromevalonate 5-phosphate => Isopentenyl phosphate. trans-Anhydromevalonate 5-phosphate <=> Isopentenyl phosphate + CO2 (R12895, EC 4.1.1.126). Catalysed by flavin prenyltransferase: PCA10_07820.
* 1-Hydroxy-2-methyl-2-butenyl 4-diphosphate => Dimethylallyl diphosphate. Dimethylallyl diphosphate + 2 Oxidized ferredoxin + H2O <=> 1-Hydroxy-2-methyl-2-butenyl 4-diphosphate + 2 Reduced ferredoxin + 2 H+ (R08210, EC 1.17.7.4). Catalysed by 4-hydroxy-3-methylbut-2-en-1-yl diphosphate reductase: ispH.
* trans,trans-Farnesyl diphosphate => di-trans,poly-cis-Undecaprenyl diphosphate. trans,trans-Farnesyl diphosphate + 8 Isopentenyl diphosphate <=> di-trans,poly-cis-Undecaprenyl diphosphate + 8 Diphosphate (R06447, EC 2.5.1.31). Catalysed by undecaprenyl diphosphate synthase: uppS (PCA10_45300).
* trans,trans-Farnesyl diphosphate => all-trans-Octaprenyl diphosphate. trans,trans-Farnesyl diphosphate + 5 Isopentenyl diphosphate <=> all-trans-Octaprenyl diphosphate + 5 Diphosphate (R09248, EC 2.5.1.90). Catalysed by octaprenyl-diphosphate synthase: ispB (PCA10_09210).
